Riboflavin biosynthesis in Kumtagia ephedrae

Class: Cofactor biosynthesis. Proteins placed by automatic annotation (unreviewed entries).

Sub-pathway: 2-hydroxy-3-oxobutyl phosphate from D-ribulose 5-phosphate
Step 1 of 1: 3,4-dihydroxy-2-butanone-4-phosphate synthase (EC 4.1.99.12). Genes: ribB (C7I84_07885, A0A2P7SJ74)
  D-ribulose 5-phosphate = (2S)-2-hydroxy-3-oxobutyl phosphate + formate + H(+) [RHEA:18457]

Sub-pathway: 5-amino-6-(D-ribitylamino)uracil from GTP
Step 2 of 4: diaminohydroxyphosphoribosylaminopyrimidine deaminase (EC 3.5.4.26); 5-amino-6-(5-phosphoribosylamino)uracil reductase (EC 1.1.1.193). Genes: ribD (C7I84_01055, A0A2P7STG8)
  2,5-diamino-6-hydroxy-4-(5-phosphoribosylamino)-pyrimidine + H2O + H(+) = 5-amino-6-(5-phospho-D-ribosylamino)uracil + NH4(+) [RHEA:21868]
  5-amino-6-(5-phospho-D-ribitylamino)uracil + NADP(+) = 5-amino-6-(5-phospho-D-ribosylamino)uracil + NADPH + H(+) [RHEA:17845]

Sub-pathway: riboflavin from 2-hydroxy-3-oxobutyl phosphate and 5-amino-6-(D-ribitylamino)uracil
Step 1 of 2: 6,7-dimethyl-8-ribityllumazine synthase (EC 2.5.1.78). Genes: ribH (C7I84_01075, A0A2P7STE8)
  (2S)-2-hydroxy-3-oxobutyl phosphate + 5-amino-6-(D-ribitylamino)uracil = 6,7-dimethyl-8-(1-D-ribityl)lumazine + phosphate + 2 H2O + H(+) [RHEA:26152]
